Organism: Capsicum annuum
Source: MapMan bin assignment (PLAZA 5.0)

Genes assigned to this bin (2):
- CAN.G771.9
- CAN.G380.7

MapMan bin: Protein modification > phosphorylation > protein serine/threonine phosphatase superfamily > PPM/PP2C Mn/Mg-dependent phosphatase families > clade J phosphatase
Identifier: 18.4.25.2.10
Parent bin: Protein modification > phosphorylation > protein serine/threonine phosphatase superfamily > PPM/PP2C Mn/Mg-dependent phosphatase families
